# One carbon pool by folate - Bombilactobacillus bombi
KEGG pathway lbm00670
Organism: Bombilactobacillus bombi (Prokaryotes > Bacteria > Bacilli > Bombilactobacillus)
The steps and any description are KEGG's general ones. This genome's genes are matched to them by orthology.
Only part of this genome's gene assignments is listed here.
Class: Metabolism > Metabolism of cofactors and vitamins

[C1-unit interconversion, prokaryotes (module M00140, partly present)]
(1) Tetrahydrofolate <=> 5,10-Methylenetetrahydrofolate. Reaction R00945.
(2) 5,10-Methylenetetrahydrofolate <=> 5,10-Methenyltetrahydrofolate. 5,10-Methylenetetrahydrofolate + NADP+ <=> 5,10-Methenyltetrahydrofolate + NADPH (R01220, EC 1.5.1.5). Catalysed by methylenetetrahydrofolate dehydrogenase (NADP+) / methenyltetrahydrofolate cyclohydrolase: DS830_02130.
(3) 5,10-Methenyltetrahydrofolate <=> 10-Formyltetrahydrofolate. 5,10-Methenyltetrahydrofolate + H2O <=> 10-Formyltetrahydrofolate + H+ (R01655, EC 3.5.4.9). Catalysed by methylenetetrahydrofolate dehydrogenase (NADP+) / methenyltetrahydrofolate cyclohydrolase: DS830_02130.
(4) 10-Formyltetrahydrofolate <=> Tetrahydrofolate. Tetrahydrofolate + Formate + ATP <=> ADP + Orthophosphate + 10-Formyltetrahydrofolate (R00943, EC 6.3.4.3). Catalysed by formate--tetrahydrofolate ligase: DS830_03250.

[Further reactions]
L-Methionine => S-Adenosyl-L-methionine. Orthophosphate + Diphosphate + S-Adenosyl-L-methionine <=> ATP + L-Methionine + H2O (R00177, EC 2.5.1.6). Catalysed by S-adenosylmethionine synthetase: DS830_01625.
Dihydrofolate <=> Tetrahydrofolate. Tetrahydrofolate + NAD+ <=> Dihydrofolate + NADH + H+ (R00936, EC 1.5.1.3). Catalysed by dihydrofolate reductase: DS830_03440.
Dihydrofolate <=> Tetrahydrofolate. Tetrahydrofolate + NADP+ <=> Dihydrofolate + NADPH + H+ (R00939, EC 1.5.1.3). Catalysed by dihydrofolate reductase: DS830_03440.
Folinic acid => 5,10-Methenyltetrahydrofolate. ATP + Folinic acid + H+ <=> ADP + Orthophosphate + 5,10-Methenyltetrahydrofolate (R02301, EC 6.3.3.2). Catalysed by 5-formyltetrahydrofolate cyclo-ligase: DS830_02015.
Folate => Tetrahydrofolate. Tetrahydrofolate + 2 NAD+ <=> Folate + 2 NADH + 2 H+ (R00937, EC 1.5.1.3). Catalysed by dihydrofolate reductase: DS830_03440.
Folate => Tetrahydrofolate. Tetrahydrofolate + 2 NADP+ <=> Folate + 2 NADPH + 2 H+ (R00940, EC 1.5.1.3). Catalysed by dihydrofolate reductase: DS830_03440.
Folate <=> Dihydrofolate. Dihydrofolate + NAD+ <=> Folate + NADH + H+ (R02235, EC 1.5.1.3). Catalysed by dihydrofolate reductase: DS830_03440.
Folate <=> Dihydrofolate. Dihydrofolate + NADP+ <=> Folate + NADPH + H+ (R02236, EC 1.5.1.3). Catalysed by dihydrofolate reductase: DS830_03440.

[Other genes on the map]
lpdA (DS830_03710): dihydrolipoyl dehydrogenase [K00382; EC 1.8.1.4]
